External stimuli response > salinity > SOS (Salt Overly Sensitive) signalling pathway > SOS3-SOS2 signalling
Petunia axillaris, MapMan bin assignment (PLAZA 5.0)

Identifier: 26.6.1.1
Parent bin: External stimuli response > salinity > SOS (Salt Overly Sensitive) signalling pathway
Child terms with annotated genes: External stimuli response > salinity > SOS (Salt Overly Sensitive) signalling pathway > SOS3-SOS2 signalling > calcium-dependent SOS2 activator (SOS3) (1); External stimuli response > salinity > SOS (Salt Overly Sensitive) signalling pathway > SOS3-SOS2 signalling > protein kinase (SOS2) (1); External stimuli response > salinity > SOS (Salt Overly Sensitive) signalling pathway > SOS3-SOS2 signalling > calcium-dependent regulatory protein (SCaBP8/CBL10) (2)

External stimuli response > salinity > SOS (Salt Overly Sensitive) signalling pathway > SOS3-SOS2 signalling > calcium-dependent SOS2 activator (SOS3) (1):
Peaxi162Scf00717g00322

External stimuli response > salinity > SOS (Salt Overly Sensitive) signalling pathway > SOS3-SOS2 signalling > protein kinase (SOS2) (1):
Peaxi162Scf00313g00916

External stimuli response > salinity > SOS (Salt Overly Sensitive) signalling pathway > SOS3-SOS2 signalling > calcium-dependent regulatory protein (SCaBP8/CBL10) (2):
Peaxi162Scf00064g01635, Peaxi162Scf00477g00019
